Chromatin organisation > nucleosome remodeling > CHD chromatin remodeling activities
Malus domestica, MapMan bin assignment (PLAZA 5.0)

Identifier: 12.4.7
Parent bin: Chromatin organisation > nucleosome remodeling
Child terms with annotated genes: Chromatin organisation > nucleosome remodeling > CHD chromatin remodeling activities > CHD1-type chromatin remodeling factor (CHR5) (2); Chromatin organisation > nucleosome remodeling > CHD chromatin remodeling activities > CHD3-type chromatin remodeling factor (PKL/PKR) (4)

Chromatin organisation > nucleosome remodeling > CHD chromatin remodeling activities > CHD1-type chromatin remodeling factor (CHR5) (2):
- MD03G1168800
- MD11G1194800

Chromatin organisation > nucleosome remodeling > CHD chromatin remodeling activities > CHD3-type chromatin remodeling factor (PKL/PKR) (4):
- MD15G1037700
- MD10G1229800
- MD08G1058800
- MD05G1249300
